Organism: Volvox carteri
Source: VcarteriCyc enzyme list, placed on PMN pathways by enzyme name (computationally predicted pathway/genome database)

Reaction steps:
1. fumarate + H2O <=> (S)-malate (EC 4.2.1.2)
   enzyme: fumarase C, encoded by Vocar.0045s0003, Vocar.0007s0256
   follows step 13
2. a 2,3,4-saturated fatty acid + coenzyme A + ATP => a 2,3,4-saturated fatty acyl CoA + diphosphate + AMP (EC 6.2.1)
   no enzyme is linked to this step in the database
3. a 2,3,4-saturated fatty acyl CoA + dioxygen => a (2E)-2-enoyl-CoA + hydrogen peroxide (EC 1.3.3.6)
   enzyme: acyl-CoA oxidase, encoded by Vocar.0023s0122, Vocar.0003s0447, Vocar.0011s0091, Vocar.0003s0492, Vocar.0012s0263
4. a (2E)-2-enoyl-CoA + H2O <=> a 2,3,4-saturated (3S)-3-hydroxyacyl-CoA (EC 4.2.1.17)
   enzyme: enoyl-CoA hydratase, encoded by Vocar.0012s0264
5. a 2,3,4-saturated (3S)-3-hydroxyacyl-CoA + NAD+ <=> a 2,3,4-saturated 3-oxoacyl-CoA + NADH + H+ (EC 1.1.1.35)
   enzyme: 3-hydroxyacyl-CoA dehydrogenase, encoded by Vocar.0034s0049, Vocar.0012s0264
6. a 2,3,4-saturated 3-oxoacyl-CoA + coenzyme A => a 2,3,4-saturated fatty acyl CoA + acetyl-CoA (EC 2.3.1.16)
   enzyme: Acetyl-CoA C-acyltransferase, encoded by Vocar.0024s0089
7. acetyl-CoA + H2O + oxaloacetate => citrate + coenzyme A + H+ (EC 2.3.3.3, 2.3.3.16, 2.3.3.1)
   enzyme: citrate synthase, encoded by Vocar.0014s0142, Vocar.0006s0313, Vocar.0006s0312
   follows step 12
8. citrate <=> cis-aconitate + H2O (EC 4.2.1.3)
   enzyme: aconitase, encoded by Vocar.0001s0673
9. cis-aconitate + H2O <=> D-threo-isocitrate (EC 4.2.1.3)
   enzyme: aconitase, encoded by Vocar.0001s0673
10. D-threo-isocitrate => glyoxylate + succinate (EC 4.1.3.1)
   enzyme: isocitrate lyase, encoded by Vocar.0002s0037
11. acetyl-CoA + H2O + glyoxylate => H+ + (S)-malate + coenzyme A (EC 2.3.3.9)
   enzyme: malate synthase A, encoded by Vocar.0014s0003
12. (S)-malate + NAD+ <=> oxaloacetate + NADH + H+ (EC 1.1.1.37)
   enzyme: malate dehydrogenase, encoded by Vocar.0038s0038, Vocar.0009s0119, Vocar.0023s0031, Vocar.0031s0114, Vocar.0054s0004, Vocar.0035s0097, Vocar.0002s0152
13. an electron-transfer quinone + succinate [in] <=> an electron-transfer quinol + fumarate [in] (EC 1.3.5.1; location: inner membrane (sensu Gram-negative Bacteria))
   enzyme: succinate dehydrogenase, encoded by Vocar.0045s0012, Vocar.0004s0240, Vocar.0002s0549
   follows step 10
14. oxaloacetate + ATP <=> CO2 + phosphoenolpyruvate + ADP (EC 4.1.1.49)
   enzyme: phosphoenolpyruvate carboxykinase (ATP), encoded by Vocar.0021s0022, Vocar.0021s0021, Vocar.0008s0023
   follows step 12

Genes (29): Vocar.0045s0003, Vocar.0007s0256, Vocar.0023s0122, Vocar.0003s0447, Vocar.0011s0091, Vocar.0003s0492, Vocar.0012s0263, Vocar.0012s0264, Vocar.0034s0049, Vocar.0024s0089, Vocar.0014s0142, Vocar.0006s0313, Vocar.0006s0312, Vocar.0001s0673, Vocar.0002s0037, Vocar.0014s0003, Vocar.0038s0038, Vocar.0009s0119, Vocar.0023s0031, Vocar.0031s0114, Vocar.0054s0004, Vocar.0035s0097, Vocar.0002s0152, Vocar.0045s0012, Vocar.0004s0240, Vocar.0002s0549, Vocar.0021s0022, Vocar.0021s0021, Vocar.0008s0023

This is the pathway superpathway of glyoxylate cycle and fatty acid degradation

Identifier: PWY-561
Pathway class: Generation of Precursor Metabolites and Energy
Sub-pathways: glyoxylate cycle; fatty acid β-oxidation II (peroxisome)
Linked pathways: phosphoenolpyruvate -> gluconeogenesis I
Evidence in the reference record: computational

Summary (from the reference record of this pathway):
General Information: This superpathway links the conversion of fatty acids to carbohydrates. The conversion via glyoxylate cycle has been studied primarily in oil seed plants such as castor bean, peanut, sunflower, oilseed rape and the model plant Arabidopsis thaliana where lipids rather than carbohydrates are the major seed storage reserve. In this process fatty acids are converted to soluble carbohydrates, normally sucrose, which is subsequently translocated from lipid storage cells such as seed endosperm to growing seedlings. In some oilseed plants, such as Arabidopsis, which store lipids mainly in cotyledons of embryo instead of in endosperms, the conversion of lipids to sucrose for translocation is less significant. Some evidence suggests that stored lipids are involved in respiration by filling in the TCA cycle with intermediate products of the glyoxylate cycle [PMID 11173291]. At the onset of seed germination, lipids are broken down to fatty acids in the lipid bodies. The derived fatty acids then enter the glyoxysomes, which are specialized form of peroxisomes only present temporarily during seed germination. Within the glyoxysomes, fatty acids are broken down to Acetyl-CoA through fatty acid β-oxidation II (core pathway). Acetyl-CoA then enters the glyoxylate cycle. The net result of the glyoxylate cycle is the conversion of two molecules of acetyl-CoA to one succinate molecule. Succinate is believed to diffuse out of the glyoxysome and is converted to malate in the mitochondrion by sharing some same reactions of the TCA cycle. In the cytosol, malate is further converted to oxaloacetate and enters the gluconeogenesis pathway to produce glucose and ultimately sucrose.
